Pathway: Cationic antimicrobial peptide (CAMP) resistance - Bacillus toyonensis
KEGG pathway bty01503
Organism: Bacillus toyonensis (Prokaryotes > Bacteria > Bacilli > Bacillus)
Genes are placed on KEGG's reference pathway by orthology. The organism may not use every step.
Class: Human Diseases > Drug resistance: antimicrobial

Cationic antimicrobial peptides (CAMPs) play an important role in host defense against microbial infection and are key components of the innate immune response. These are found among all classes of life ranging from prokaryotes to humans. In addition to the natural peptides, thousands of synthetic variants have been produced. CAMPs weaken the integrity of the bacterial inner and outer membranes and subsequently kill bacterial cells. On the other hand, bacteria have developed a number of mechanisms against CAMPs. These resistance mechanisms include decreased affinity to CAMPs by substitution of anionic cell surface constituents with cationic molecules; biosynthesis and crosslinking of cell envelope components; external trapping mechanisms that bind or neutralize the CAMPs by direct secretion of proteins, or the release of CAMPs binding molecules from the host cell surface; membrane efflux pumps; and production of peptidases.

Interactions and regulation (reference wiring, genes placed by orthology)
* Btoyo_0134 [dltD]/Btoyo_4013 [dltD] binds Btoyo_4015 [dltB].
* Btoyo_4014 [dltC] binds D-Alanine.

Genes
* Btoyo_0416: N-acetylmuramoyl-L-alanine amidase [K01448; EC 3.5.1.28]
* Btoyo_1928: N-acetylmuramoyl-L-alanine amidase [K01448; EC 3.5.1.28]
* Btoyo_2848: Germination-specific N-acetylmuramoyl-L-alanine amidase, cell wall hydrolase CwlD [K01448; EC 3.5.1.28]
* Btoyo_4837: N-acetylmuramoyl-L-alanine amidase [K01448; EC 3.5.1.28]
* Phage lysin (Btoyo_4896): N-acetylmuramoyl-L-alanine amidase, family 3 [K01448; EC 3.5.1.28]
* Btoyo_1393: Protein erfK/srfK [K19236]
* Btoyo_3449: Protein erfK/srfK [K19236]
* Btoyo_4016: D-alanine--poly(phosphoribitol) ligase 1 [K03367; EC 6.1.1.13]
* Btoyo_4015: D-alanyl transfer protein DltB [K03739]
* Btoyo_4014: D-alanine--poly(phosphoribitol) ligase 2 [K14188; EC 6.1.1.13]
* Btoyo_0134: DltD protein [K03740]
* Btoyo_4013: Poly(glycerophosphate chain) D-alanine transfer protein DltD [K03740]
* Btoyo_4104: hypothetical protein [K14205; EC 2.3.2.3]
